RAP1GAP: predicted functional interactions
Reactome functional interaction network. Organism: Homo sapiens.

RAP1GAP has a predicted functional interaction (classifier score) with AFDN (0.91), YWHAQ (0.91).